Organism: Methanohalophilus mahii DSM 5219. Proteins placed by automatic annotation (unreviewed entries).

Sub-pathway: GMP from XMP (L-Gln route)
Step 1 of 1: GMP synthase (glutamine-hydrolyzing) (EC 6.3.5.2). Genes: guaAA (Mmah_0242, D5E9C4), guaAB (Mmah_1225, D5EC28)
  XMP + L-glutamine + ATP + H2O = GMP + L-glutamate + AMP + diphosphate + 2 H(+) [RHEA:11680]

Pathway: GMP biosynthesis (purine metabolism) in Methanohalophilus mahii DSM 5219.
